AMP biosynthesis via de novo pathway in Rhabdonatronobacter sediminivivens

Class: Purine metabolism. Proteins placed by automatic annotation (unreviewed entries).

Sub-pathway: AMP from IMP
Step 1 of 2: adenylosuccinate synthase (EC 6.3.4.4). Genes: purA (HUK65_15255, A0A7Z0KZK5)
  IMP + L-aspartate + GTP = N(6)-(1,2-dicarboxyethyl)-AMP + GDP + phosphate + 2 H(+) [RHEA:15753]
Step 2 of 2: adenylosuccinate lyase (EC 4.3.2.2). Genes: HUK65_12750 (A0A7Z0I1K1)
  N(6)-(1,2-dicarboxyethyl)-AMP = fumarate + AMP [RHEA:16853]
  (2S)-2-[5-amino-1-(5-phospho-beta-D-ribosyl)imidazole-4-carboxamido]succinate = 5-amino-1-(5-phospho-beta-D-ribosyl)imidazole-4-carboxamide + fumarate [RHEA:23920]
